SLITRK6
Organism: Bos taurus

Receptors in cell-cell communication lists:
PTPRS: listed by ConnectomeDB2025; inferred from the human pair; PMID 29934346